Organism: Tepiditoga spiralis. Proteins placed by automatic annotation (unreviewed entries).

Sub-pathway: L-methionine from S-methyl-5-thio-alpha-D-ribose 1-phosphate
Step 1 of 6: S-methyl-5-thioribose-1-phosphate isomerase (EC 5.3.1.23). Genes: mtnA (OSSY52_22480, A0A7G1GAF4)
  5-(methylsulfanyl)-alpha-D-ribose 1-phosphate = 5-(methylsulfanyl)-D-ribulose 1-phosphate [RHEA:19989]

Pathway: L-methionine biosynthesis via salvage pathway (amino-acid biosynthesis) in Tepiditoga spiralis.
